cardiolipin and phosphatidylethanolamine biosynthesis (Xanthomonas)

Organism: Yersinia pestis CO92
Source: YPES214092Cyc 21.5 (computationally predicted pathway/genome database)

Steps:
[phosphatidylethanolamine biosynthesis I]
1. a CDP-diacylglycerol + L-serine => CMP + a 3-O-sn-phosphatidyl-L-serine + H+ (EC 2.7.8.8; PHOSPHASERSYN-RXN)
   enzyme: phosphatidylserine synthase, encoded by pssA (YPO3273)
2. a 3-O-sn-phosphatidyl-L-serine + H+ => an L-1-phosphatidylethanolamine + CO2 (EC 4.1.1.65; PHOSPHASERDECARB-RXN)
   enzyme: phosphatidylserine decarboxylase, encoded by psd (YPO0364)
3. a CDP-diacylglycerol + an L-1-phosphatidyl-sn-glycerol => a cardiolipin + CMP + H+ (EC 2.7.8.41; RXN-8141)
   enzyme: cardiolipin synthetase, encoded by cls (YPO2188)
4. a CDP-diacylglycerol + ethanolamine => an L-1-phosphatidylethanolamine + CMP + H+ (RXN-15544)
   no enzyme is linked to this step in the database

Genes (3): pssA, asd, cls

Identifier: PWY-7509
Pathway class: Cardiolipin Biosynthesis; Phosphatidylethanolamine Biosynthesis
Sub-pathways: phosphatidylethanolamine biosynthesis I
Linked pathways: a CDP-diacylglycerol -> CDP-diacylglycerol biosynthesis I
Evidence: computational
